Protein modification > glycosylation > O-linked glycosylation > serine/threonine O-linked glycosylation > N-acetylglucosamine transferase (SEC)
Solanum lycopersicum, MapMan bin assignment (PLAZA 5.0)

Identifier: 18.1.2.2.2
Parent bin: Protein modification > glycosylation > O-linked glycosylation > serine/threonine O-linked glycosylation

Genes assigned to this bin (2):
- LOC101244231 (probable UDP-N-acetylglucosamine--peptide N-acetylglucosaminyltransferase SEC)
- LOC101255198 (probable UDP-N-acetylglucosamine--peptide N-acetylglucosaminyltransferase SEC)
